Coenzyme F420 biosynthesis in Micromonospora endophytica

Class: Cofactor biosynthesis. Proteins placed by automatic annotation (unreviewed entries).

Member: phosphoenolpyruvate guanylyltransferase (EC 2.7.7.105). Genes: cofC (C1I93_11855, A0A2W2DC44)
  phosphoenolpyruvate + GTP + H(+) = enolpyruvoyl-2-diphospho-5'-guanosine + diphosphate [RHEA:30519]
